Glycerophospholipid metabolism in unclassified Faecalibacterium (metagenomic species pangenome msp_0817)
Subsystem of Gut microbiome atlas model msp_0817, a genome-scale metabolic model of unclassified Faecalibacterium (metagenomic species pangenome msp_0817). It holds 7 reactions.
The model file names no subsystems; reactions are grouped by the subsystem or pathway that their identifiers have in BiGG, VMH, KEGG or MetaCyc, so a group may be only a fragment of its pathway.

reaction | equation | compartment | EC | gene rule | PMID
rxn00758: sn-Glycero-3-phosphocholine glycerophosphohydrolase | H2O + Glycerophosphocholine -> Glycerol-3-phosphate + Choline | cytosol | 3.1.4.2, 3.1.4.46 | - | -
rxn06045: CDPdiacylglycerol:sn-glycerol-3-phosphate 3-phosphatidyltransferase | Glycerol-3-phosphate + CDP-diacylglycerol -> CMP + Phosphatidylglycerophosphate | cytosol | 2.7.8.5 | - | -
rxn06080: Phosphatidylglycerophosphate phosphohydrolase | H2O + Phosphatidylglycerophosphate -> Phosphate + H+ + Phosphatidylglycerol | cytosol | 3.1.3.27 | - | -
rxn07267: cardiolipin synthase | 2 Phosphatidylglycerol <-> Glycerol + Cardiolipin | cytosol | 2.7.8.- | - | -
rxn01073: sn-Glycero-3-phosphoethanolamine glycerophosphohydrolase | H2O + Glycerophosphoethanolamine -> Glycerol-3-phosphate + Aminoethanol | cytosol | 3.1.4.2, 3.1.4.46 | - | -
rxn06043: CTP:phosphatidate cytidyltransferase | CTP + 1,2-diacyl-sn-glycerol 3-phosphate <-> PPi + CDP-diacylglycerol | cytosol | 2.7.7.41 | - | -
rxn06233 | NADPH + H+ + Acylglycerone phosphate -> NADP + 1-Acyl-sn-glycerol 3-phosphate | cytosol | 1.1.1.101 | - | -